Disease: 46,XX sex reversal 2
Species: Mus musculus
Database: Rat Genome Database disease ontology annotations
Description: A 46,XX sex reversal that has material basis in heterozygous duplication or triplication of a 68-kb regulatory region -584 to -516 kb upstream of the SOX9 gene on chromosome 17q24.
Identifier: DOID:0111763
Synonyms: chromosome 17q24 duplication syndrome; SRXX2
Parent terms: is a autosomal dominant disease; is a 46,XX sex reversal; is a 46 XX gonadal dysgenesis
Evidence codes: ISO sequence orthology

Genes annotated directly (1):
- Sox9 (SRY (sex determining region Y)-box 9): ISO from ClinVar; ISO from OMIM
